Organism: Rattus norvegicus (translated from human by orthology)
Evidence: text mining, prediction, high-throughput screens or automatic expansion of pathway diagrams; not curated as such by hand

Text-mined or predicted regulation:
- Transcription factors without a cited paper, each regulates transcription of [this gene product]: A0A8I5ZMQ8 [PAZAR, DoRothEA confidence D]

Target: LOC120096627
Identifier: D3ZQD9